DNA damage response > DNA repair polymerase activities > DNA polymerase lambda (POLL)
Vaccinium macrocarpon, MapMan bin assignment (PLAZA 5.0)

Identifier: 14.2.4
Parent bin: DNA damage response > DNA repair polymerase activities

Genes assigned to this bin (1):
- vmacro16280
